# Propanoate metabolism - Rhizobium sophoriradicis CC511
KEGG pathway rsop00640
Organism: Rhizobium sophoriradicis CC511 (Prokaryotes > Bacteria > Alphaproteobacteria > Hyphomicrobiales)
Genes are placed on KEGG's reference pathway by orthology. The organism may not use every step.
Only part of this genome's gene assignments is listed here.
Class: Metabolism > Carbohydrate metabolism

Reactions
- Propenoyl-CoA <=> 3-Hydroxypropionyl-CoA. 3-Hydroxypropionyl-CoA <=> Propenoyl-CoA + H2O (R03045, EC 4.2.1.17). Catalysed by 3-hydroxyacyl-CoA dehydrogenase / enoyl-CoA hydratase / 3-hydroxybutyryl-CoA epimerase: N2597_01020.
- (R)-Methylmalonyl-CoA <=> Succinyl-CoA (R00833, EC 5.4.99.2). Catalysed by methylmalonyl-CoA mutase: scpA (N2597_24695).
- (2S,3R)-3-Hydroxybutane-1,2,3-tricarboxylate <=> Succinate. (2S,3R)-3-Hydroxybutane-1,2,3-tricarboxylate <=> Pyruvate + Succinate (R00409, EC 4.1.3.30). Catalysed by isocitrate/methylisocitrate lyase: aceA (N2597_01745).
- Enzyme N6-(dihydrolipoyl)lysine => Enzyme N6-(lipoyl)lysine. Enzyme N6-(dihydrolipoyl)lysine + NAD+ <=> Enzyme N6-(lipoyl)lysine + NADH + H+ (R07618, EC 1.8.1.4). Catalysed by dihydrolipoyl dehydrogenase: lpdA (N2597_08575), lpdA (N2597_18900), lpdA (N2597_22415), lpdA (N2597_22650).
- Acetyl-CoA => Malonyl-CoA. ATP + Acetyl-CoA + HCO3- <=> ADP + Orthophosphate + Malonyl-CoA (R00742, EC 6.4.1.2). Catalysed by acetyl-CoA carboxylase, biotin carboxylase subunit: accC (N2597_07880), accC (N2597_25295); acetyl-CoA carboxylase carboxyl transferase subunit beta: accD (N2597_20295).
- Succinate <=> Succinyl-CoA. ATP + Succinate + CoA <=> ADP + Orthophosphate + Succinyl-CoA (R00405, EC 6.2.1.5). Catalysed by succinyl-CoA synthetase alpha subunit: sucD (N2597_18940); succinyl-CoA synthetase beta subunit: sucC (N2597_18945).
